Organism: Triticum aestivum
Source: MapMan bin assignment (PLAZA 5.0)

Genes assigned to this bin (3):
- LOC123085276 (autophagy-related protein 9)
- LOC123092766 (autophagy-related protein 9)
- LOC123098062 (autophagy-related protein 9)

MapMan bin: Protein homeostasis > autophagy > phagophore expansion > membrane shuttling > ATG9-2-18 membrane-recruiting complex > component ATG9
Identifier: 19.3.3.5.1.1
Parent bin: Protein homeostasis > autophagy > phagophore expansion > membrane shuttling > ATG9-2-18 membrane-recruiting complex
